One subsystem of EMBL GEMs Cryobacterium roopkundense RuG17, a genome-scale metabolic model of Cryobacterium roopkundense RuG17: 20 reactions and 16 genes.
The model file names no subsystems; reactions are grouped by the subsystem or pathway that their identifiers have in BiGG, VMH, KEGG or MetaCyc, so a group may be only a fragment of its pathway.

reaction | equation | compartment | EC | gene rule | PMID
Homoserine O trans acetylase | Acetyl-CoA + L-Homoserine <-> CoA + O Acetyl L homoserine | cytosol | 2.3.1.31 | WP_035837158.1 or WP_035838347.1 | -
O acetylhomoserine  thiol  lyase | Hydrogen sulfide + O Acetyl L homoserine -> Acetate + H+ + L-Homocysteine | cytosol | 2.5.1.49 | WP_035836877.1 or WP_035837158.1 or WP_052542119.1 | -
Adenosylhomocysteinase | S-Adenosyl-L-homocysteine + H2O <-> Adenosine + L-Homocysteine | cytosol | 3.3.1.1 | WP_035840798.1 | -
Cystathionine beta synthase | L-Homocysteine + L-Serine -> L-Cystathionine + H2O | cytosol | 4.2.1.22 | WP_035835370.1 | -
Cystathionine g lyase | L-Cystathionine + H2O -> 2-Oxobutanoate + L-Cysteine + Ammonium | cytosol | 4.4.1.1 | WP_035836877.1 | -
Metb1 | L-Cysteine + O Acetyl L homoserine -> Acetate + L-Cystathionine + H+ | cytosol | 2.5.1.48 | WP_035836877.1 | -
Cystathionine b-lyase | L-Cystathionine + H2O -> L-Homocysteine + Ammonium + Pyruvate | cytosol | 4.4.1.8 | WP_035836118.1 or WP_035836877.1 or WP_035838368.1 | -
Homocysteine S-methyltransferase | S-Adenosyl-L-methionine + L-Homocysteine -> S-Adenosyl-L-homocysteine + H+ + L-Methionine | cytosol | 2.1.1.10 | WP_035838616.1 | -
Cytosine 5 methyltransferase | S-Adenosyl-L-methionine + Cytosine <-> S-Adenosyl-L-homocysteine + H+ + 5-Methylcytosine | cytosol | 2.1.1.37 | - | -
Methionine adenosyltransferase | ATP + H2O + L-Methionine -> S-Adenosyl-L-methionine + Phosphate + Diphosphate | cytosol | 2.5.1.6 | WP_035835748.1 | -
Methionine g lyase | H2O + L-Methionine -> 2-Oxobutanoate + Ammonium + Methanethiol | cytosol | 4.4.1.11 | WP_035836877.1 | -
Methionine oxidation (spontaneous) | Hydrogen peroxide + L-Methionine -> H2O + L-Methionine Sulfoxide | cytosol | - | none (spontaneous) | -
L-methionine-S-oxide reductase | L-Methionine Sulfoxide + Reduced thioredoxin -> H2O + L-Methionine + Oxidized thioredoxin | cytosol | 1.8.4.14 | WP_035836785.1 or WP_035839137.1 or (WP_035835229.1 and WP_035836785.1) or (WP_035836785.1 and WP_035836905.1) | -
Methionine oxidation 2 (spontaneous) | Hydrogen peroxide + L-Methionine -> H2O + L-methionine-R-sulfoxide | cytosol | - | none (spontaneous) | -
L-methionine-R-sulfoxide reductase | L-methionine-R-sulfoxide + Reduced thioredoxin -> H2O + L-Methionine + Oxidized thioredoxin | cytosol | 1.8.4.14 | WP_035834939.1 or WP_035836785.1 or (WP_035834939.1 and WP_035835229.1) or (WP_035834939.1 and WP_035836905.1) | -
Methionine synthase | 5-Methyltetrahydrofolate + L-Homocysteine -> H+ + L-Methionine + 5,6,7,8-Tetrahydrofolate | cytosol | 2.1.1.13 | WP_084141823.1 | -
O-succinylhomoserine lyase (L-cysteine) | L-Cysteine + O-Succinyl-L-homoserine -> L-Cystathionine + H+ + Succinate | cytosol | 2.5.1.48 | WP_035836877.1 or WP_035837158.1 | -
Homoserine O-succinyltransferase | L-Homoserine + Succinyl-CoA -> CoA + O-Succinyl-L-homoserine | cytosol | 2.3.1.46 | - | -
O-succinylhomoserine lyase (H2S) | Hydrogen sulfide + O-Succinyl-L-homoserine -> H+ + L-Homocysteine + Succinate | cytosol | 2.5.1.48 | WP_035836877.1 or WP_035837158.1 | -
O succinylhomoserine lyase  elimination   reversible | H2O + O-Succinyl-L-homoserine -> 2-Oxobutanoate + H+ + Ammonium + Succinate | cytosol | 4.2.99.9 | WP_035836877.1 | -

Subsystem: Methionine Metabolism